Porphyrin and chlorophyll metabolism in Enterobacter quasihormaechei
Subsystem of 2529382.3 (emmamglass/ProbioticsAndWomensHealth), a genome-scale metabolic model of Enterobacter quasihormaechei. It holds 33 reactions and 38 genes.
The model file names no subsystems; reactions are grouped by the subsystem or pathway that their identifiers have in BiGG, VMH, KEGG or MetaCyc, so a group may be only a fragment of its pathway.
The model names genes by KEGG entries, such as fpa:FPR_29210. These are probably homologs, not this organism's own genes.

1. S-Adenosyl-L-Methionine:Cobalt-Precorrin-5B (C1)-Methyltransferase (rxn07587_c), EC 2.1.1.195
   Cobalt-precorrin 5B + S-Adenosyl-L-methionine ⇌ Cobalt-precorrin 6 + S-Adenosyl-homocysteine + H+  (cytosol)
   Genes: fpa:FPR_29210 or pth:PTH_0951 or fpra:CG447_11805

2. Uroporphyrinogen Methyltransferase (rxn35413_c), EC 2.1.1.107
   UroporphyrinogenIII + 2 S-Adenosyl-L-methionine ⇌ 2 S-Adenosyl-homocysteine + H+ + Precorrin 2  (cytosol)
   Genes: eclz:LI64_19960 or ecli:ECNIH5_01065 or ecle:ECNIH2_18190 or mcun:NCTC10297_01190

3. Precorrin 5 <=> Precorrin 6X (rxn03534_c), EC 2.1.1.152
   Precorrin 5 + H2O + S-Adenosyl-L-methionine ⇌ Precorrin 6A + S-Adenosyl-homocysteine + Acetate + 2 H+  (cytosol)
   Genes: mbry:B1812_16085

4. S-Adenosyl-L-Methionine:1-Precorrin-6Y C5,15-Methyltransferase (C-12-Decarboxylating) (rxn03491_c), EC 2.1.1.132
   Precorrin 6B + 2 S-Adenosyl-L-methionine ⇌ Precorrin 8 + CO2 + 2 S-Adenosyl-homocysteine + 2 H+  (cytosol)
   Genes: day:FV141_07140

5. S-Adenosyl-L-methionine:uroporphyrin-III C-methyltransferase (rxn02774_c), EC 1.3.1.76
   Precorrin 2 + NAD ⇌ NADH + 2 H+ + Sirohydrochlorin  (cytosol)
   Genes: eclz:LI64_19960 or ecle:ECNIH2_18190 or mcun:NCTC10297_01190

6. Anaerobic Cobalt Chelatase (rxn37661_c), EC 4.99.1.3
   Co2+ + Sirohydrochlorin ⇌ 2 H+ + Cobalt-precorrin 2  (cytosol)
   Genes: kal:KALB_1452

7. Sirohydrochlorin Ferrochelatase (rxn28987_c), EC 4.99.1.4
   Fe2+ + Sirohydrochlorin ⇌ Siroheme + 2 H+  (cytosol)
   Genes: eclz:LI64_19960 or ecle:ECNIH2_18190 or mcun:NCTC10297_01190

8. ATP:cobinamide Cobeta-adenosyltransferase (rxn05029_c), EC 2.5.1.17
   Cobinamide + ATP ⇌ Triphosphate + Adenosyl cobinamide  (cytosol)
   Genes: ecli:ECNIH5_10075

9. ATP:cob(I)yrinic acid-a,c-diamide Cobeta-adenosyltransferase (rxn03535_c), EC 2.5.1.17
   Cob(I)yrinate diamide + ATP ⇌ Adenosyl cobyrinate diamide + Triphosphate  (cytosol)
   Genes: ecli:ECNIH5_10075

10. Atp:Cob(I)Alamin Co-Beta-Adenosyltransferase (rxn08194_c), EC 2.5.1.17
   Cbl + ATP ⇌ Calomide + Triphosphate  (cytosol)
   Genes: ecli:ECNIH5_10075

11. rxn04413 (rxn04413_c), EC 2.7.1.156
   Adenosyl cobinamide + GTP ⇌ Adenosyl cobinamide phosphate + GDP + H+  (cytosol)
   Genes: mhib:MHIB_39530

12. Adenosyl cobinamide phosphate guanyltransferase (rxn03537_c), EC 2.7.7.62
   GTP + Adenosyl cobinamide phosphate ⇌ Adenosylcobinamide-GDP + PPi  (cytosol)
   Genes: mhib:MHIB_39530

13. Adenosyl cobinamide kinase (rxn03536_c), EC 2.7.1.156
   Adenosyl cobinamide + ATP ⇌ Adenosyl cobinamide phosphate + ADP + H+  (cytosol)
   Genes: mhib:MHIB_39530

14. Adenosylcobinamide-Phosphate Synthase (rxn24142_c), EC 6.3.1.10
   (R)-1-Aminopropan-2-yl phosphate + Adenosylcobyric acid + ATP ⇌ ADP + Phosphate + H+ + Adenosyl cobinamide phosphate  (cytosol)
   Genes: thv:ADU37_CDS17790 or cpau:EHF44_10090

15. adenosylcobyric acid:(R)-1-aminopropan-2-ol ligase (ADP-forming) (rxn05054_c), EC 6.3.1.10
   1-Aminopropan-2-ol + ATP + Adenosylcobyric acid ⇌ ADP + Phosphate + H+ + Adenosyl cobinamide  (cytosol)
   Genes: thv:ADU37_CDS17790 or cpau:EHF44_10090

16. Ferroxidase, Iron Ii:Oxygen Oxidoreductase (rxn31826_c), EC 1.16.3.1
   O2 + 4 H+ + 4 Fe2+ ⇌ 4 fe3 + 2 H2O  (cytosol)
   Genes: txi:TH3_14525 or amyc:CU254_40050 or gau:GAU_3352 or ecle:ECNIH2_21415

17. NADH:cob(III)alamine oxidoreductase (rxn00072_c), EC 1.16.1.3
   2 Vitamin B12r + 2 H2O + NAD + H+ ⇌ 2 Aquacobalamin + NADH  (cytosol)
   Genes: eclz:LI64_01195

18. (S)-4-Amino-5-oxopentanoate 4,5-aminomutase (rxn38136_c), EC 5.4.3.8
   L-Glutamate1-semialdehyde ⇌ 5-Aminolevulinate  (cytosol)
   Genes: nbr:O3I_016765 or ecle:ECNIH2_04930

19. 5-Aminolevulinate hydro-lyase(adding 5-aminolevulinate and (rxn28081_c), EC 4.2.1.24
   2 5-Aminolevulinate → Porphobilinogen + 2 H2O + H+  (cytosol)
   Genes: ecly:LI62_05035

20. (4-[2-carboxyethyl]-3-[carboxymethyl]pyrrol-2-yl)methyltransferase (hydrolysing) (rxn30743_c), EC 2.5.1.61, 4.3.1.8
   H2O + 4 Porphobilinogen → 4 NH3 + Hydroxymethylbilane  (cytosol)
   Genes: ecla:ECNIH3_01080

21. Hydroxymethylbilane hydro-lyase(cyclizing) (rxn31104_c), EC 4.2.1.75
   Hydroxymethylbilane ⇌ H2O + UroporphyrinogenIII  (cytosol)
   Genes: ecli:ECNIH5_01070

22. Uroporphyrinogen Iii Decarboxylase (rxn27432_c), EC 4.1.1.37
   4 H+ + UroporphyrinogenIII → 4 CO2 + CoproporphyrinogenIII  (cytosol)
   Genes: ebg:FAI37_05470

23. Coproporphyrinogen-Iii:S-Adenosyl-L-Methionine Oxidoreductase(Decarboxylating) (rxn32318_c), EC 1.3.98.3, 1.3.99.22
   CoproporphyrinogenIII + 2 S-Adenosyl-L-methionine ⇌ 2 L-Methionine + ProtoporphyrinogenIX + 2 5'-Deoxyadenosine + 2 CO2  (cytosol)
   Genes: bhan:CGC63_04135 or dmt:DESME_10785 or enc:ECL_05115

24. protoporphyrinogen IX:menaquinone oxidoreductase (rxn16331_c), EC 1.3.5.3
   3 mql7 + ProtoporphyrinogenIX ⇌ Protoporphyrin + 3 Menaquinol  (cytosol)
   Genes: eclz:LI64_20895

25. Magnesium-protoporphyrin IX chelatase (rxn38539_c), EC 6.6.1.1
   Mg + H2O + ATP + Protoporphyrin ⇌ Mg-protoporphyrin IX + ADP + Phosphate + 3 H+  (cytosol)
   Genes: rfa:A3L23_04635

26. Protoporphyrinogen Oxidase (Ppox) (rxn31241_c), EC 1.3.3.4
   3 O2 + 2 ProtoporphyrinogenIX ⇌ 6 H2O + 2 Protoporphyrin  (cytosol)
   Genes: cdn:BN940_14051

27. FCLT (rxn30378_c), EC 4.99.1.1
   Protoporphyrin + Fe2+ ⇌ Heme + 2 H+  (cytosol)
   Genes: ecle:ECNIH2_06160

28. Heme O Biosynthesis (rxn38143_c), EC 2.5.1.-
   H2O + Heme + Farnesyldiphosphate ⇌ hemeO + PPi + H+  (cytosol)
   Genes: eclx:LI66_04865

29. Coproporphyrinogen Iii Oxidase (rxn25989_c), EC 1.3.3.3
   O2 + 2 H+ + CoproporphyrinogenIII → 2 H2O + 2 CO2 + ProtoporphyrinogenIX  (cytosol)
   Genes: ebg:FAI37_12935

30. CobT (rxn38087_c), EC 2.4.2.21
   Dimethylbenzimidazole + Nicotinate ribonucleotide ⇌ alpha-Ribazole 5'-phosphate + H+ + Niacin  (cytosol)
   Genes: bpl:BURPS1106A_1037 or bpsa:BBU_1201

31. alpha-ribazole 5-phosphate phosphatase (rxn03150_c), EC 3.1.3.73
   H2O + alpha-Ribazole 5'-phosphate → alpha-Ribazole + Phosphate  (cytosol)
   Genes: kre:GWK63_00375

32. Bilirubin:oxygen oxidoreductase (rxn01724_c), EC 1.3.3.5
   2 Bilirubin + O2 → 2 Biliverdin + 2 H2O  (cytosol)
   Genes: pue:FV140_01735

33. RXN-10642 (rxn35415_c), EC 4.1.1.37
   UroporphyrinogenI + 4 H+ → CoproporphyrinogenI + 4 CO2  (cytosol)
   Genes: ebg:FAI37_05470